Isopentenyl diphosphate biosynthesis via DXP pathway in Vreelandella songnenensis

Class: Isoprenoid biosynthesis. Proteins placed by automatic annotation (unreviewed entries).

Sub-pathway: isopentenyl diphosphate from 1-deoxy-D-xylulose 5-phosphate
Step 1 of 6: 1-deoxy-D-xylulose-5-phosphate reductoisomerase (EC 1.1.1.267). Genes: dxr (B0H98_10969, A0A2T0UYQ2)
  2-C-methyl-D-erythritol 4-phosphate + NADP(+) = 1-deoxy-D-xylulose 5-phosphate + NADPH + H(+) [RHEA:13717]
Step 2 of 6: 2-C-methyl-D-erythritol 4-phosphate cytidylyltransferase (EC 2.7.7.60). Genes: ispD (B0H98_101676, A0A2T0V972)
  2-C-methyl-D-erythritol 4-phosphate + CTP + H(+) = 4-CDP-2-C-methyl-D-erythritol + diphosphate [RHEA:13429]
Step 3 of 6: 4-(cytidine 5'-diphospho)-2-C-methyl-D-erythritol kinase (EC 2.7.1.148). Genes: ispE (B0H98_11225, A0A2T0UTZ4)
  4-CDP-2-C-methyl-D-erythritol + ATP = 4-CDP-2-C-methyl-D-erythritol 2-phosphate + ADP + H(+) [RHEA:18437]
Step 4 of 6: 2-C-methyl-D-erythritol 2,4-cyclodiphosphate synthase (EC 4.6.1.12). Genes: ispF (B0H98_101675, A0A2T0V920)
  4-CDP-2-C-methyl-D-erythritol 2-phosphate = 2-C-methyl-D-erythritol 2,4-cyclic diphosphate + CMP [RHEA:23864]
Step 5 of 6: (E)-4-hydroxy-3-methylbut-2-enyl-diphosphate synthase (flavodoxin) (EC 1.17.7.3). Genes: ispG (B0H98_10318, A0A2T0V4G6)
  (2E)-4-hydroxy-3-methylbut-2-enyl diphosphate + oxidized [flavodoxin] + H2O + 2 H(+) = 2-C-methyl-D-erythritol 2,4-cyclic diphosphate + reduced [flavodoxin] [RHEA:43604]
Step 6 of 6: 4-hydroxy-3-methylbut-2-enyl diphosphate reductase (EC 1.17.7.4). Genes: ispH (B0H98_106182, A0A2T0V273)
  isopentenyl diphosphate + 2 oxidized [2Fe-2S]-[ferredoxin] + H2O = (2E)-4-hydroxy-3-methylbut-2-enyl diphosphate + 2 reduced [2Fe-2S]-[ferredoxin] + 2 H(+) [RHEA:24488]
  dimethylallyl diphosphate + 2 oxidized [2Fe-2S]-[ferredoxin] + H2O = (2E)-4-hydroxy-3-methylbut-2-enyl diphosphate + 2 reduced [2Fe-2S]-[ferredoxin] + 2 H(+) [RHEA:24825]
